Organism: Cardamine hirsuta
Source: MapMan bin assignment (PLAZA 5.0)

Genes assigned to this bin (2):
- CARHR124890
- CARHR124420

MapMan bin: Coenzyme metabolism > prenylquinone biosynthesis > ubiquinone biosynthesis > hexaprenyldihydroxybenzoate O-methyltransferase (COQ3)
Identifier: 7.8.3.2
Parent bin: Coenzyme metabolism > prenylquinone biosynthesis > ubiquinone biosynthesis
